One subsystem of AGORA2 Desulfovibrio piger ATCC 29098, a genome-scale metabolic model of Desulfovibrio piger ATCC 29098, version 2.01: 9 reactions and 5 genes.

1. 5aizc decarboxylase, EC 4.1.1.21
   5-amino-1-(5-phospho-D-ribosyl)imidazole-4-carboxylate + H+ => 5-amino-1-(5-phospho-D-ribosyl)imidazole + CO2  (cytosol)
   Genes: 411464.8.peg.2087

2. 5-Nucleotidase (IMP), EC 3.1.3.5, 3.1.3.99
   H2O + IMP => Inosine + phosphate  (cytosol)
   Genes: 411464.8.peg.558

3. Purine-Nucleoside Phosphorylase (Inosine), EC 2.4.2.1, 2.4.2.15
   Inosine + phosphate <=> Hypoxanthine + alpha-D-Ribose 1-phosphate  (cytosol)
   Genes: 411464.8.peg.1688

4. Purine-Nucleoside Phosphorylase (Deoxyinosine), EC 2.4.2.1, 2.4.2.4
   Deoxyinosine + phosphate <=> 2-Deoxy-D-ribose 1-phosphate + Hypoxanthine  (cytosol)
   Genes: 411464.8.peg.1688

5. Purine-Nucleoside Phosphorylase (Deoxyadenosine), EC 2.4.2.1
   2-deoxyadenosine + phosphate <=> 2-Deoxy-D-ribose 1-phosphate + Adenine  (cytosol)
   Genes: 411464.8.peg.1688

6. Purine-Nucleoside Phosphorylase (Deoxyguanosine), EC 2.4.2.1, 2.4.2.4
   Deoxyguanosine + phosphate <=> 2-Deoxy-D-ribose 1-phosphate + Guanine  (cytosol)
   Genes: 411464.8.peg.1688

7. Purine-Nucleoside Phosphorylase (Guanosine), EC 2.4.2.1, 2.4.2.15
   Guanosine + phosphate <=> Guanine + alpha-D-Ribose 1-phosphate  (cytosol)
   Genes: 411464.8.peg.1688

8. Xanthine phosphoribosyltransferase, reversible, EC 2.4.2.22, 2.4.2.8
   Diphosphate + Xanthosine 5-phosphate <=> 5-Phospho-alpha-D-ribose 1-diphosphate + Xanthine  (cytosol)
   Genes: 411464.8.peg.974

9. Xanthine:NAD+ Oxidoreductase, EC 1.17.1.4
   H2O + NAD+ + Xanthine => H+ + NADH + Urate  (cytosol)
   Genes: 411464.8.peg.365

Genes: 411464.8.peg.2087, 411464.8.peg.558, 411464.8.peg.1688, 411464.8.peg.974, 411464.8.peg.365

Subsystem: Purine catabolism